AGORA2 Clostridium cocleatum ATCC 29902: Peptide metabolism
Organism: Clostridium cocleatum ATCC 29902
18 reactions and 4 genes.

1. Hydrolysis of L-alanyl-L-aspartate (ALAASP1c), EC 3.4.11.23
   L-alanyl-L-aspartate + H2O <=> L-alanine + L-aspartate  (cytosol)
   Genes: (map [BMW96_RS01990] or BMW96_RS10195) or BMW96_RS01305 or pepD [BMW96_RS13440]

2. Hydrolysis of L-alanyl-L-glutamine (ALAGLN1c), EC 3.4.11.23
   L-alanyl-L-glutamine + H2O <=> L-alanine + L-glutamine  (cytosol)
   Genes: (map [BMW96_RS01990] or BMW96_RS10195) or BMW96_RS01305 or pepD [BMW96_RS13440]

3. Hydrolysis of L-alanyl-L-glutamate (ALAGLU1c), EC 3.4.11.23
   L-alanyl-L-glutamate + H2O <=> L-alanine + L-glutamate  (cytosol)
   Genes: (BMW96_RS10195 or map [BMW96_RS01990]) or BMW96_RS01305 or pepD [BMW96_RS13440]

4. Hydrolysis of L-alanylglycine (ALAGLY1c), EC 3.4.11.23
   L-alanylglycine + H2O <=> L-alanine + Glycine  (cytosol)
   Genes: (map [BMW96_RS01990] or BMW96_RS10195) or BMW96_RS01305 or pepD [BMW96_RS13440]

5. Hydrolysis of L-alanyl-L-histidine (ALAHIS1c), EC 3.4.11.23
   L-alanyl-L-histidine + H2O <=> L-alanine + L-histidine  (cytosol)
   Genes: (BMW96_RS10195 or map [BMW96_RS01990]) or BMW96_RS01305 or pepD [BMW96_RS13440]

6. Hydrolysis of L-alanyl-L-leucine (ALALEU1c), EC 3.4.11.23
   L-alanyl-L-leucine + H2O <=> L-alanine + L-leucine  (cytosol)
   Genes: (map [BMW96_RS01990] or BMW96_RS10195) or BMW96_RS01305 or pepD [BMW96_RS13440]

7. Hydrolysis of L-alanyl-L-threonine (ALATHR1c), EC 3.4.11.23
   L-alanyl-L-threonine + H2O <=> L-alanine + L-threonine  (cytosol)
   Genes: (map [BMW96_RS01990] or BMW96_RS10195) or BMW96_RS01305 or pepD [BMW96_RS13440]

8. Hydrolysis of L-methionyl-L-alanine (METALA1c), EC 3.4.11.23
   H2O + L-methionyl-L-alanine <=> L-alanine + L-methionine  (cytosol)
   Genes: (BMW96_RS10195 or map [BMW96_RS01990]) or BMW96_RS01305 or pepD [BMW96_RS13440]

9. Hydrolysis of Glycyl-L-methionine (GLYMET1c), EC 3.4.11.23
   Glycyl-L-methionine + H2O <=> Glycine + L-methionine  (cytosol)
   Genes: (map [BMW96_RS01990] or BMW96_RS10195) or BMW96_RS01305 or pepD [BMW96_RS13440]

10. Hydrolysis of Glycyl-L-asparagine (GLYASN1c), EC 3.4.11.23
   Glycyl-L-asparagine + H2O <=> L-asparagine + Glycine  (cytosol)
   Genes: (BMW96_RS10195 or map [BMW96_RS01990]) or BMW96_RS01305 or pepD [BMW96_RS13440]

11. Hydrolysis of Glycyl-L-aspartate (GLYASP1c), EC 3.4.11.23
   Glycyl-L-aspartate + H2O <=> L-aspartate + Glycine  (cytosol)
   Genes: (BMW96_RS10195 or map [BMW96_RS01990]) or BMW96_RS01305 or pepD [BMW96_RS13440]

12. Hydrolysis of Glycyl-L-glutamine (GLYGLN1c), EC 3.4.11.23
   Glycyl-L-glutamine + H2O <=> L-glutamine + Glycine  (cytosol)
   Genes: (map [BMW96_RS01990] or BMW96_RS10195) or BMW96_RS01305 or pepD [BMW96_RS13440]

13. Hydrolysis of Glycyl-L-glutamate (GLYGLU1c), EC 3.4.11.23
   Glycyl-L-glutamate + H2O <=> L-glutamate + Glycine  (cytosol)
   Genes: (map [BMW96_RS01990] or BMW96_RS10195) or BMW96_RS01305 or pepD [BMW96_RS13440]

14. Hydrolysis of Glycylleucine (GLYLEUHYDROc), EC 3.4.11.2
   Glycylleucine + H2O <=> Glycine + L-leucine  (cytosol)
   Genes: (map [BMW96_RS01990] or BMW96_RS10195) or BMW96_RS01305 or pepD [BMW96_RS13440]

15. Hydrolysis of Glycylphenylalanine (GLYPHEHYc), EC 3.4.11.2
   Glycylphenylalanine + H2O <=> Glycine + L-phenylalanine  (cytosol)
   Genes: (map [BMW96_RS01990] or BMW96_RS10195) or BMW96_RS01305 or pepD [BMW96_RS13440]

16. Hydrolysis of Prolylglycine (GLYPROPRO1c), EC 3.4.13.18
   Glycylproline + H2O <=> Glycine + L-proline  (cytosol)
   Genes: (map [BMW96_RS01990] or BMW96_RS10195) or BMW96_RS01305 or pepD [BMW96_RS13440]

17. Hydrolysis of Glycyl-L-tyrosine (GLYTYR1c), EC 3.4.11.23
   Glycyl-L-tyrosine + H2O <=> Glycine + L-tyrosine  (cytosol)
   Genes: (BMW96_RS10195 or map [BMW96_RS01990]) or BMW96_RS01305 or pepD [BMW96_RS13440]

18. Gly-Cys aminopeptidase (AMPTASEGC)
   Gly-Cys + H2O => L-cysteine + Glycine  (cytosol)
   Genes: (map [BMW96_RS01990] or BMW96_RS10195) or BMW96_RS01305 or pepD [BMW96_RS13440]